tRNA modification in Salinispira pacifica L21-RPul-D2

Genome GCF_000507245.1 (Spirochaetota); 34 of 67 orthologous groups present.

- DusA, tRNA-dihydrouridine synthase (COG0042; EC 1.3.1.91): L21SP2_RS01935 (WP_024266765.1, 382 aa), L21SP2_RS01945 (WP_024266767.1, 338 aa)
  (1) 5,6-dihydrouridine(20) in tRNA + NADP(+) = uridine(20) in tRNA + NADPH + H(+). (2) 5,6-dihydrouridine(20) in tRNA + NAD(+) = uridine(20) in tRNA + NADH + H(+)
- MiaA, tRNA A37 N6-isopentenylltransferase MiaA (COG0324; EC 2.5.1.75): L21SP2_RS11410 (WP_244437925.1, 341 aa)
  adenosine(37) in tRNA + dimethylallyl diphosphate = N(6)-dimethylallyladenosine(37) in tRNA + diphosphate
- MiaB, tRNA A37 methylthiotransferase MiaB (COG0621; EC 2.8.4.3): L21SP2_RS12345 (WP_041401567.1, 552 aa), L21SP2_RS12350 (WP_024268871.1, 515 aa)
  N(6)-dimethylallyladenosine(37) in tRNA + (sulfur carrier)-SH + AH2 + 2 S-adenosyl-L-methionine = 2-methylsulfanyl-N(6)-dimethylallyladenosine(37) in tRNA + (sulfur carrier)-H + 5'-deoxyadenosine + L-methionine + A + S-adenosyl-L-homocysteine + 2 H(+)
- TsaB, tRNA A37 threonylcarbamoyladenosine modification protein TsaB (COG1214): L21SP2_RS16955 (WP_024267557.1, 285 aa)
- TsaC, tRNA A37 threonylcarbamoyladenosine synthetase subunit TsaC/SUA5/YrdC (COG0009; EC 2.7.7.87): L21SP2_RS04040 (WP_024267218.1, 268 aa), L21SP2_RS16245 (WP_024269678.1, 213 aa)
  L-threonine + hydrogencarbonate + ATP = L-threonylcarbamoyladenylate + diphosphate + H2O
- TsaD, tRNA A37 threonylcarbamoyltransferase TsaD (COG0533; EC 2.3.1.234): L21SP2_RS06670 (WP_024267743.1, 338 aa)
  L-threonylcarbamoyladenylate + adenosine(37) in tRNA = N(6)-L-threonylcarbamoyladenosine(37) in tRNA + AMP + H(+)
- TsaE, tRNA A37 threonylcarbamoyladenosine biosynthesis protein TsaE (COG0802): L21SP2_RS17945 (WP_081719483.1, 190 aa)
- TcdA, tRNA A37 threonylcarbamoyladenosine dehydratase (COG1179): L21SP2_RS07470 (WP_024267896.1, 269 aa)
- Bud32, tRNA A37 threonylcarbamoyltransferase component Bud32 (COG3642): L21SP2_RS17720 (WP_024269637.1, 218 aa)
- TrmB, tRNA G46 N7-methylase TrmB (COG0220; EC 2.1.1.33): L21SP2_RS09970 (WP_024268377.1, 234 aa)
  guanosine(46) in tRNA + S-adenosyl-L-methionine = N(7)-methylguanosine(46) in tRNA + S-adenosyl-L-homocysteine
- TrmD, tRNA G37 N-methylase TrmD (COG0336; EC 2.1.1.228): L21SP2_RS08225 (WP_024268041.1, 249 aa)
  guanosine(37) in tRNA + S-adenosyl-L-methionine = N(1)-methylguanosine(37) in tRNA + S-adenosyl-L-homocysteine + H(+)
- MnmA, tRNA U34 2-thiouridine synthase MnmA/TrmU, contains the PP-loop ATPase domain (COG0482; EC 2.8.1.13): L21SP2_RS01930 (WP_053335743.1, 397 aa)
  S-sulfanyl-L-cysteinyl-[protein] + uridine(34) in tRNA + AH2 + ATP = 2-thiouridine(34) in tRNA + L-cysteinyl-[protein] + A + AMP + diphosphate + H(+)
- MnmC, tRNA U34 5-methylaminomethyl-2-thiouridine-forming methyltransferase MnmC (COG4121; EC 2.1.1.61): L21SP2_RS17895 (WP_024267075.1, 624 aa)
  5-aminomethyl-2-thiouridine(34) in tRNA + S-adenosyl-L-methionine = 5-methylaminomethyl-2-thiouridine(34) in tRNA + S-adenosyl-L-homocysteine + H(+)
- MnmE, tRNA U34 5-carboxymethylaminomethyl modifying GTPase MnmE/TrmE (COG0486): L21SP2_RS01210 (WP_041400976.1, 466 aa)
- MnmG, tRNA U34 5-carboxymethylaminomethyl modifying enzyme MnmG/GidA (COG0445): L21SP2_RS01215 (WP_024266628.1, 643 aa)
- PcnB, tRNA nucleotidyltransferase/poly(A) polymerase (COG0617; EC 2.7.7.72): L21SP2_RS03785 (WP_024267166.1, 372 aa), L21SP2_RS17155 (WP_169730451.1, 276 aa), L21SP2_RS18375 (WP_169730452.1, 188 aa)
  a tRNA precursor + 2 CTP + ATP = a tRNA with a 3' CCA end + 3 diphosphate
- QueA, S-adenosylmethionine:tRNA-ribosyltransferase-isomerase (queuine synthetase) (COG0809; EC 2.4.99.17): L21SP2_RS08625 (WP_024268119.1, 375 aa)
  7-aminomethyl-7-carbaguanosine(34) in tRNA + S-adenosyl-L-methionine = epoxyqueuosine(34) in tRNA + adenine + L-methionine + 2 H(+)
- QueD, 6-pyruvoyl-tetrahydropterin synthase (COG0720; EC 4.1.2.50): L21SP2_RS17735 (WP_024269663.1, 147 aa)
  7,8-dihydroneopterin 3'-triphosphate + H2O = 6-carboxy-5,6,7,8-tetrahydropterin + triphosphate + acetaldehyde + 2 H(+)
- QueG, Epoxyqueuosine reductase QueG (queuosine biosynthesis) (COG1600; EC 1.17.99.6): L21SP2_RS01955 (WP_024266769.1, 83 aa), L21SP2_RS17335 (WP_024268530.1, 392 aa)
  epoxyqueuosine(34) in tRNA + AH2 = queuosine(34) in tRNA + A + H2O
- SpoU, tRNA G18 (ribose-2'-O)-methylase SpoU (COG0566; EC 2.1.1.34): L21SP2_RS01480 (WP_144082888.1, 229 aa), L21SP2_RS03935 (WP_024267196.1, 277 aa), L21SP2_RS13805 (WP_024269179.1, 277 aa), L21SP2_RS16580 (WP_024266514.1, 316 aa), L21SP2_RS16995 (WP_024267681.1, 263 aa)
  guanosine(18) in tRNA + S-adenosyl-L-methionine = 2'-O-methylguanosine(18) in tRNA + S-adenosyl-L-homocysteine + H(+)
- RluF, tRNA(Tyr)-35 pseudouridylate synthase RluF (COG1187): L21SP2_RS08450 (WP_024268083.1, 312 aa)
- Tgt, Queuine/archaeosine tRNA-ribosyltransferase (COG0343; EC 2.4.2.29): L21SP2_RS08530 (WP_024268098.1, 372 aa)
  7-aminomethyl-7-carbaguanine + guanosine(34) in tRNA = 7-aminomethyl-7-carbaguanosine(34) in tRNA + guanine
- TilS, tRNA(Ile)-lysidine synthase TilS/MesJ or tRNA-C32 2-thiocytidine synthase TtcA (COG0037; EC 6.3.4.19;EC 2.8.1.-): L21SP2_RS01545 (WP_024266693.1, 263 aa), L21SP2_RS06805 (WP_024267770.1, 518 aa)
  cytidine(34) in tRNA(Ile2) + L-lysine + ATP = lysidine(34) in tRNA(Ile2) + AMP + diphosphate + H(+)
- Trm4, tRNA-C34 or C48 C5-methylase Trm4/Trm9 (COG0144; EC:2.1.1.229;EC 2.1.1.-): L21SP2_RS05915 (WP_024267588.1, 289 aa)
  5-(carboxymethyl)uridine(34) in tRNA + S-adenosyl-L-methionine = 5-(2-methoxy-2-oxoethyl)uridine(34) in tRNA + S-adenosyl-L-homocysteine
- TrmA, tRNA/tmRNA/rRNA uracil-C5-methylase, TrmA/RlmC/RlmD family (COG2265; EC 2.1.1.35;EC 2.1.1.189;EC 2.1.1.190): L21SP2_RS01485 (WP_024266682.1, 467 aa), L21SP2_RS06580 (WP_169730436.1, 414 aa)
  uridine(54) in tRNA + S-adenosyl-L-methionine = 5-methyluridine(54) in tRNA + S-adenosyl-L-homocysteine + H(+); uridine(747) in 23S rRNA + S-adenosyl-L-methionine = 5-methyluridine(747) in 23S rRNA + S-adenosyl-L-homocysteine + H(+); uridine(1939) in 23S rRNA + S-adenosyl-L-methionine = 5-methyluridine(1939) in 23S rRNA + S-adenosyl-L-homocysteine + H(+)
- Dcm, tRNA-C38 C5-methylase DNMT2/TRDMT1 (COG0270; EC 2.1.1.204): L21SP2_RS03125 (WP_024267026.1, 521 aa)
  cytidine(38) in tRNA + S-adenosyl-L-methionine = 5-methylcytidine(38) in tRNA + S-adenosyl-L-homocysteine + H(+)
- CmoB, tRNA-U34 carboxymethyltransferase CmoB (COG0500; EC 2.5.1.-): L21SP2_RS14235 (WP_024269274.1, 202 aa)
- CmoM, tRNA-U34 5-carboxymethoxyuridine methylase CmoM (COG2227; EC:2.1.1.-): L21SP2_RS05405 (WP_169730431.1, 301 aa), L21SP2_RS09040 (WP_024268202.1, 630 aa)
- TapT, tRNA-U47 aminocarboxypropyltransferase TapT (COG1187; EC:2.5.1.25): L21SP2_RS08450 (WP_024268083.1, 312 aa)
  a uridine in tRNA + S-adenosyl-L-methionine = a 3-[(3S)-3-amino-3-carboxypropyl]uridine in tRNA + S-methyl-5'-thioadenosine + H(+)
- TrmL, tRNA(Leu) C34 or U34 (ribose-2'-O)-methylase TrmL, contains SPOUT domain (COG0219; EC 2.1.1.207): L21SP2_RS10455 (WP_024268479.1, 167 aa)
  (1) cytidine(34) in tRNA + S-adenosyl-L-methionine = 2'-O-methylcytidine(34) in tRNA + S-adenosyl-L-homocysteine + H(+). (2) 5-carboxymethylaminomethyluridine(34) in tRNA(Leu) + S-adenosyl-L-methionine = 5-carboxymethylaminomethyl-2'-O-methyluridine(34) in tRNA(Leu) + S-adenosyl-L-homocysteine + H(+)
- Trm14, tRNA-G6 N2-methylase Trm14 (COG0116; EC 2.1.1.256): L21SP2_RS13265 (WP_024269059.1, 454 aa), L21SP2_RS17215 (WP_024268238.1, 495 aa)
  guanosine(6) in tRNA + S-adenosyl-L-methionine = N(2)-methylguanosine(6) in tRNA + S-adenosyl-L-homocysteine + H(+)
- TruA, tRNA-U38,U39,U40 pseudouridine synthase TruA (COG0101; EC 5.4.99.12): L21SP2_RS11380 (WP_024268669.1, 244 aa)
  uridine(38/39/40) in tRNA = pseudouridine(38/39/40) in tRNA
- TruB, tRNA-U55 pseudouridine synthase TruB (COG0130; EC 5.4.99.25): L21SP2_RS08560 (WP_081719542.1, 319 aa)
  uridine(55) in tRNA = pseudouridine(55) in tRNA
- Tyw1, Wyosine [tRNA(Phe)-imidazoG37] synthetase (COG0731; EC 4.1.3.44): L21SP2_RS05160 (WP_024267435.1, 295 aa)
  N(1)-methylguanosine(37) in tRNA(Phe) + pyruvate + S-adenosyl-L-methionine = 4-demethylwyosine(37) in tRNA(Phe) + 5'-deoxyadenosine + L-methionine + CO2 + H2O
Not found in this genome: MiaE (COG4445), Pcc1 (COG2892), Trm11 (COG1041), QueC (COG0603), QueE (COG0602), QueFC (COG0780), CCA1 (COG1746), Cgi121 (COG1617), Gcd14 (COG2519), Pus10 (COG1258), SEN2 (COG1676), SelU (COG2603), TadA (COG0590), Tan1 (COG1818), Thg1 (COG4021), TiaS (COG1571), TmcA (COG1444), TmcAL (COG1323), Trl1 (COG5324), Trm5 (COG2520), Trm7 (COG0293), TrmFO (COG1206), TrmJ (COG0565), TrmK (COG2384), TrmN6 (COG4123), TrmO (COG1720), TrmR (COG4122), TrmY (COG1901), Trm1 (COG1867), Trm10 (COG2419), TruD (COG0585), Tyw3 (COG1590),  (COG2117)
